# Amino acid metabolism > biosynthesis > glutamate family > histidine > phosphoribosyl-formimino-AICAR-phosphate isomerase

Organism: Chenopodium quinoa
Source: MapMan bin assignment (PLAZA 5.0)

Genes assigned to this bin (2):
- AUR62036483
- AUR62037092

Identifier: 4.1.1.2.4
Parent bin: Amino acid metabolism > biosynthesis > glutamate family > histidine
